A KEGG organism pathway
Organism: Streptococcus mitis (Prokaryotes > Bacteria > Bacilli > Streptococcus)
Derived from the reference map by orthology, which does not show that the pathway is active here.

[Genes]
  23S_rRNA (smi_0018): 23S ribosomal RNA [K01980]
  23S_rRNA (smi_0163): 23S ribosomal RNA [K01980]
  23S_rRNA (smi_0243): 23S ribosomal RNA [K01980]
  23S_rRNA (smi_0492): 23S ribosomal RNA [K01980]
  rplA (smi_1569): large subunit ribosomal protein L1 [K02863]
  rplJ (smi_0783): large subunit ribosomal protein L10 [K02864]
  rplK (smi_1570): large subunit ribosomal protein L11 [K02867]
  rplM (smi_1797): large subunit ribosomal protein L13 [K02871]
  rplN (smi_1895): large subunit ribosomal protein L14 [K02874]
  rplO (smi_1886): large subunit ribosomal protein L15 [K02876]
  rplP (smi_1898): large subunit ribosomal protein L16 [K02878]
  rplQ (smi_1878): large subunit ribosomal protein L17 [K02879]
  rplR (smi_1889): large subunit ribosomal protein L18 [K02881]
  rplS (smi_1265): large subunit ribosomal protein L19 [K02884]
  rplT (smi_0961): large subunit ribosomal protein L20 [K02887]
  rplU (smi_0926): large subunit ribosomal protein L21 [K02888]
  rplV (smi_1900): large subunit ribosomal protein L22 [K02890]
  rplW (smi_1903): large subunit ribosomal protein L23 [K02892]
  rplX (smi_1894): large subunit ribosomal protein L24 [K02895]
  rpmA (smi_0928): large subunit ribosomal protein L27 [K02899]
  rpmB (smi_1828): large subunit ribosomal protein L28 [K02902]
  rpmC (smi_1897): large subunit ribosomal protein L29 [K02904]
  rplC (smi_1905): large subunit ribosomal protein L3 [K02906]
  rpmD (smi_1887): large subunit ribosomal protein L30 [K02907]
  rpmE (smi_1271): large subunit ribosomal protein L31 [K02909]
  rpmF (smi_0106): large subunit ribosomal protein L32 [K02911]
  rpmGA (smi_0105): large subunit ribosomal protein L33 [K02913]
  rpmGB (smi_0236): large subunit ribosomal protein L33 [K02913]
  rpmGC (smi_0974): large subunit ribosomal protein L33 [K02913]
  rpmH (smi_0290): large subunit ribosomal protein L34 [K02914]
  rpmI (smi_0960): large subunit ribosomal protein L35 [K02916]
  rpmJ (smi_1882): large subunit ribosomal protein L36 [K02919]
  rplD (smi_1904): large subunit ribosomal protein L4 [K02926]
  rplE (smi_1893): large subunit ribosomal protein L5 [K02931]
  rplF (smi_1890): large subunit ribosomal protein L6 [K02933]
  rplL (smi_0784): large subunit ribosomal protein L7/L12 [K02935]
  rplI (smi_2054): large subunit ribosomal protein L9 [K02939]
  rpsA (smi_0911): small subunit ribosomal protein S1 [K02945]
  rpsJ (smi_1906): small subunit ribosomal protein S10 [K02946]
  rpsK (smi_1880): small subunit ribosomal protein S11 [K02948]
  rpsL (smi_0261): small subunit ribosomal protein S12 [K02950]
  rpsM (smi_1881): small subunit ribosomal protein S13 [K02952]
  rpsN (smi_1892): small subunit ribosomal protein S14 [K02954]
  rpsO (smi_0656): small subunit ribosomal protein S15 [K02956]
  rpsP (smi_0825): small subunit ribosomal protein S16 [K02959]
  rpsQ (smi_1896): small subunit ribosomal protein S17 [K02961]
  rpsR (smi_1521): small subunit ribosomal protein S18 [K02963]
  rpsS (smi_1901): small subunit ribosomal protein S19 [K02965]
  rpsB (smi_2062): small subunit ribosomal protein S2 [K02967]
  rpsT (smi_0882): small subunit ribosomal protein S20 [K02968]
  rpsU (smi_0715): small subunit ribosomal protein S21 [K02970]
  rpsC (smi_1899): small subunit ribosomal protein S3 [K02982]
  rpsD (smi_0094): small subunit ribosomal protein S4 [K02986]
  rpsE (smi_1888): small subunit ribosomal protein S5 [K02988]
  rpsF (smi_1523): small subunit ribosomal protein S6 [K02990]
  rpsG (smi_0262): small subunit ribosomal protein S7 [K02992]
  rpsH (smi_1891): small subunit ribosomal protein S8 [K02994]
  rpsI (smi_1796): small subunit ribosomal protein S9 [K02996]

The pathway described above: Ribosome - Streptococcus mitis
KEGG pathway smb03010
Class: Genetic Information Processing > Translation
